A KEGG organism pathway
Organism: Leopardus geoffroyi (Geoffroy's cat) (Eukaryotes > Animals > Mammals > Carnivora)
Derived from the reference map by orthology, which does not show that the pathway is active here.

Interactions and regulation (reference wiring, genes placed by orthology)
  Key: -> activation, -| inhibition, => induced expression, =| repressed expression, --- binding, -+- dissociation, ..> indirect effect, -/- lost interaction, ... state change.
  CD80/CD86 -> CD28
  FASLG -> FAS

Genes
  CPE (123590514): carboxypeptidase E [K01294; EC 3.4.17.10]
  123587503: glutamate decarboxylase [K01580; EC 4.1.1.15]
  GAD2 (123591402): glutamate decarboxylase [K01580; EC 4.1.1.15]
  GAD1 (123599060): glutamate decarboxylase [K01580; EC 4.1.1.15]
  TNF (123609595): tumor necrosis factor superfamily, member 2 [K03156]
  HSPD1 (123599272): chaperonin GroEL [K04077; EC 5.6.1.7]
  IL1A (123581112): interleukin 1 alpha [K04383]
  FASLG (123585093): (RefSeq) tumor necrosis factor ligand superfamily member 6 [K04389]
  FAS (123576392): (RefSeq) tumor necrosis factor receptor superfamily member 6 isoform X1 [K04390]
  IL1B (123581110): interleukin 1 beta [K04519]
  INS (123602754): insulin [K04526]
  IFNG (123590315): interferon gamma [K04687]
  IL12A (123611313): interleukin 12A [K05406]
  CD80 (123610918): (RefSeq) T-lymphocyte activation antigen CD80 isoform X1 [K05412]
  CD86 (123610956): (RefSeq) T-lymphocyte activation antigen CD86 isoform X1 [K05413]
  IL12B (123611387): interleukin 12B [K05425]
  IL2 (123592954): interleukin 2 [K05429]
  LTA (123609596): lymphotoxin alpha (TNF superfamily, member 1) [K05468]
  CD28 (123599345): (RefSeq) T-cell-specific surface glycoprotein CD28 [K06470]
  123609888: LOW QUALITY PROTEIN: HLA class II histocompatibility antigen, DP alpha 1 chain [K06752]
  PTPRN (123599504): receptor-type tyrosine-protein phosphatase N [K07817; EC 3.1.3.48]
  PTPRN2 (123607187): receptor-type tyrosine-protein phosphatase N [K07817; EC 3.1.3.48]
  PRF1 (123577367): perforin 1 [K07818]
  ICA1 (123606471): islet cell auto antigen 1 [K19863]

This pathway is Type I diabetes mellitus - Leopardus geoffroyi (Geoffroy's cat).
KEGG pathway lgf04940
Class: Human Diseases > Endocrine and metabolic disease
